L-proline degradation into L-glutamate in Catellatospora coxensis

Class: Amino-acid degradation. Proteins placed by automatic annotation (unreviewed entries).

Sub-pathway: L-glutamate from L-proline
Step 1 of 2: proline dehydrogenase (EC 1.5.5.2). Genes: putA_2 (Cco03nite_19470, A0A8J3KLK3)
  L-proline + a quinone = (S)-1-pyrroline-5-carboxylate + a quinol + H(+) [RHEA:23784]
Step 2 of 2: L-glutamate gamma-semialdehyde dehydrogenase (EC 1.2.1.88). Genes: putA_1 (Cco03nite_11620, A0A8J3KQW2)
  L-glutamate 5-semialdehyde + NAD(+) + H2O = L-glutamate + NADH + 2 H(+) [RHEA:30235]
